EMBL GEMs Tersicoccus phoenicis DSM 30849: Amino Acid Metabolism
Organism: Tersicoccus phoenicis DSM 30849
3 reactions and 5 genes.
The model file names no subsystems; reactions are grouped by the subsystem or pathway that their identifiers have in BiGG, VMH, KEGG or MetaCyc, so a group may be only a fragment of its pathway.

1. L-alanine dehydrogenase (ALAD_L), EC 1.4.1.1
   L-Alanine + H2O + NAD+ => H+ + NADH + Ammonium + Pyruvate  (cytosol)
   Genes: WP_076701884.1 or WP_076704860.1

2. PUTA3, EC 1.2.1.88
   L-Glutamate 5-semialdehyde + H2O + NAD+ => L-Glutamate + 2 H+ + NADH  (cytosol)
   Genes: WP_076704425.1

3. Ornithine transacetylase (ORNTAC), EC 2.3.1.35
   N2-Acetyl-L-ornithine + L-Glutamate <=> N-Acetyl-L-glutamate + Ornithine  (cytosol)
   Genes: WP_076705891.1 or WP_083956109.1